D-ribose degradation in Streptobacillus felis

Class: Carbohydrate metabolism. Proteins placed by automatic annotation (unreviewed entries).

Sub-pathway: D-ribose 5-phosphate from beta-D-ribopyranose
Step 2 of 2: ribokinase (EC 2.7.1.15). Genes: rbsK (HP397_06070, A0A7Z0PGK1)
  D-ribose + ATP = D-ribose 5-phosphate + ADP + H(+) [RHEA:13697]
